Organism: Pseudomonas graminis. Proteins placed by automatic annotation (unreviewed entries).

Sub-pathway: menaquinol from 1,4-dihydroxy-2-naphthoate
Step 2 of 2: demethylmenaquinone methyltransferase (EC 2.1.1.163); 2-methoxy-6-polyprenyl-1,4-benzoquinol methylase (EC 2.1.1.201). Genes: ubiE (FX982_01881, A0A4R7VQ79)
  a 2-demethylmenaquinol + S-adenosyl-L-methionine = a menaquinol + S-adenosyl-L-homocysteine + H(+) [RHEA:42640]
  a 2-methoxy-6-(all-trans-polyprenyl)benzene-1,4-diol + S-adenosyl-L-methionine = a 5-methoxy-2-methyl-3-(all-trans-polyprenyl)benzene-1,4-diol + S-adenosyl-L-homocysteine + H(+) [RHEA:28286]

Pathway: menaquinone biosynthesis (quinol/quinone metabolism) in Pseudomonas graminis.
